# Chromatin organisation > post-translational histone modification > histone lysine methylation > class-I histone methyltransferase activities > PRC2 histone methylation complex > VRN/FIS/EMF core subcomplexes > component FIE

Organism: Physcomitrium patens
Source: MapMan bin assignment (PLAZA 5.0)

Genes assigned to this bin (1):
- LOC112276319 (polycomb group protein FIE1)

Identifier: 12.3.3.2.1.1.2
Parent bin: Chromatin organisation > post-translational histone modification > histone lysine methylation > class-I histone methyltransferase activities > PRC2 histone methylation complex > VRN/FIS/EMF core subcomplexes
